MapMan bin: Cytoskeleton organisation > microfilament network > actin polymerisation > actin capping protein heterodimer
Species: Magnolia biondii
Database: MapMan bin assignment (PLAZA 5.0)
Identifier: 20.2.2.7
Parent bin: Cytoskeleton organisation > microfilament network > actin polymerisation
Child terms with annotated genes: Cytoskeleton organisation > microfilament network > actin polymerisation > actin capping protein heterodimer > component alpha (3)

Cytoskeleton organisation > microfilament network > actin polymerisation > actin capping protein heterodimer > component alpha (3):
MBI18_g08111_MAGBIO, MBI18_g08112_MAGBIO, MBI18_g44147_MAGBIO
